Organism: Luteibacter yeojuensis. Proteins placed by automatic annotation (unreviewed entries).

Sub-pathway: (R)-lactate from methylglyoxal
Step 2 of 2: hydroxyacylglutathione hydrolase (EC 3.1.2.6). Genes: gloB (VI08_01980, A0A0F3L3P9), gloB (HBF32_06700, A0A7X5QTJ4)
  an S-(2-hydroxyacyl)glutathione + H2O = a 2-hydroxy carboxylate + glutathione + H(+) [RHEA:21864]

Not placed at a step:
Other members. Genes: VI08_18830 (A0A0F3K5V9)

Pathway: methylglyoxal degradation (secondary metabolite metabolism) in Luteibacter yeojuensis.
